Organism: Solanum lycopersicum
Source: MapMan bin assignment (MapMan store resource 539)

Genes assigned to this bin (1):
- Solyc06g053460

MapMan bin: Cytoskeleton organisation > actin and tubulin folding > Prefoldin co-chaperone complex > component PFD2
Identifier: 20.3.2.2
Parent bin: Cytoskeleton organisation > actin and tubulin folding > Prefoldin co-chaperone complex
